Organism: Acinetobacter brisouii CIP 110357. Proteins placed by automatic annotation (unreviewed entries).

Member: dTDP-4-dehydrorhamnose reductase (EC 1.1.1.133). Genes: P255_02196 (V2UGH9)
  dTDP-beta-L-rhamnose + NADP(+) = dTDP-4-dehydro-beta-L-rhamnose + NADPH + H(+) [RHEA:21796]

Pathway: LPS O-antigen biosynthesis (bacterial outer membrane biogenesis) in Acinetobacter brisouii CIP 110357.
